S-adenosyl-L-methionine biosynthesis in Comamonas piscis

Class: Amino-acid biosynthesis. Proteins placed by automatic annotation (unreviewed entries).

Sub-pathway: S-adenosyl-L-methionine from L-methionine
Step 1 of 1: methionine adenosyltransferase (EC 2.5.1.6). Genes: metK (HS961_21675, A0A7G5EMM1)
  L-methionine + ATP + H2O = S-adenosyl-L-methionine + phosphate + diphosphate [RHEA:21080]
